A KEGG organism pathway
Organism: Mycolicibacterium duvalii (Prokaryotes > Bacteria > Actinomycetota > Mycolicibacterium)
Genes are placed on KEGG's reference pathway by orthology. The organism may not use every step.
Only part of this genome's gene assignments is listed here.

Reaction sequence 1 (genes listed for only part of it):
(1) Tetrahydrofolate <=> 5,10-Methylenetetrahydrofolate. 5,10-Methylenetetrahydrofolate + Glycine + H2O <=> Tetrahydrofolate + L-Serine (R00945, EC 2.1.2.1). Catalysed by glycine hydroxymethyltransferase: glyA (MDUV_00520).
(2) 5,10-Methylenetetrahydrofolate <=> 5,10-Methenyltetrahydrofolate. 5,10-Methylenetetrahydrofolate + NADP+ <=> 5,10-Methenyltetrahydrofolate + NADPH (R01220, EC 1.5.1.5). Catalysed by methylenetetrahydrofolate dehydrogenase (NADP+) / methenyltetrahydrofolate cyclohydrolase: folD (MDUV_32170).
(3) 5,10-Methenyltetrahydrofolate <=> 10-Formyltetrahydrofolate. 5,10-Methenyltetrahydrofolate + H2O <=> 10-Formyltetrahydrofolate + H+ (R01655, EC 3.5.4.9). Catalysed by methylenetetrahydrofolate dehydrogenase (NADP+) / methenyltetrahydrofolate cyclohydrolase: folD.
(4) 10-Formyltetrahydrofolate <=> Tetrahydrofolate. Reaction R00943.

Reaction sequence 2 (genes listed for only part of it):
(1) L-Methionine => S-Adenosyl-L-methionine. Orthophosphate + Diphosphate + S-Adenosyl-L-methionine <=> ATP + L-Methionine + H2O (R00177, EC 2.5.1.6). Catalysed by S-adenosylmethionine synthetase: metK (MDUV_16850).
(2) S-Adenosyl-L-methionine => S-Adenosyl-L-homocysteine. Reaction R04858.
(3) S-Adenosyl-L-homocysteine => L-Homocysteine. S-Adenosyl-L-homocysteine + H2O <=> Adenosine + L-Homocysteine (R00192, EC 3.13.2.1). Catalysed by adenosylhomocysteinase: ahcY (MDUV_27930).
(4) L-Serine + L-Homocysteine => L-Cystathionine. Reaction R01290.

Further reactions:
  Tetrahydrofolate <=> 5,10-Methylenetetrahydrofolate. [Protein]-S8-aminomethyldihydrolipoyllysine + Tetrahydrofolate <=> Dihydrolipoylprotein + 5,10-Methylenetetrahydrofolate + Ammonia (R04125, EC 2.1.2.10). Catalysed by glycine cleavage system T protein (aminomethyltransferase): gcvT (MDUV_08570).
  5,10-Methylenetetrahydrofolate <=> Dihydrofolate. dUMP + 5,10-Methylenetetrahydrofolate <=> Dihydrofolate + dTMP (R02101, EC 2.1.1.45). Catalysed by thymidylate synthase: thyA (MDUV_21810).
  Dihydrofolate <=> Tetrahydrofolate. Tetrahydrofolate + NAD+ <=> Dihydrofolate + NADH + H+ (R00936, EC 1.5.1.3). Catalysed by dihydrofolate reductase: folA (MDUV_21800).
  Dihydrofolate <=> Tetrahydrofolate. Tetrahydrofolate + NADP+ <=> Dihydrofolate + NADPH + H+ (R00939, EC 1.5.1.3). Catalysed by dihydrofolate reductase: folA.
  5,10-Methylenetetrahydrofolate <=> Tetrahydrofolate. 5,10-Methylenetetrahydrofolate + dUMP + NADPH + H+ <=> Tetrahydrofolate + dTMP + NADP+ (R06613, EC 2.1.1.148). Catalysed by thymidylate synthase (FAD): thyX (MDUV_21760).
  5,10-Methenyltetrahydrofolate => Folinic acid. Folinic acid <=> 5,10-Methenyltetrahydrofolate + H2O (R02300, EC 2.1.2.10). Catalysed by glycine cleavage system T protein (aminomethyltransferase): gcvT.
  5,10-Methenyltetrahydrofolate => Tetrahydrofolate. 5'-Phosphoribosylglycinamide + 5,10-Methenyltetrahydrofolate + H2O <=> 5'-Phosphoribosyl-N-formylglycinamide + Tetrahydrofolate (R04326, EC 2.1.2.2). Catalysed by phosphoribosylglycinamide formyltransferase 1: purN (MDUV_52900).
  10-Formyltetrahydrofolate <=> Tetrahydrofolate. 10-Formyltetrahydrofolate + 5'-Phosphoribosylglycinamide <=> Tetrahydrofolate + 5'-Phosphoribosyl-N-formylglycinamide (R04325, EC 2.1.2.2). Catalysed by phosphoribosylglycinamide formyltransferase 1: purN.
  10-Formyltetrahydrofolate <=> Tetrahydrofolate. 10-Formyltetrahydrofolate + 1-(5'-Phosphoribosyl)-5-amino-4-imidazolecarboxamide <=> Tetrahydrofolate + 1-(5'-Phosphoribosyl)-5-formamido-4-imidazolecarboxamide (R04560, EC 2.1.2.3). Catalysed by phosphoribosylaminoimidazolecarboxamide formyltransferase / IMP cyclohydrolase: purH (MDUV_52910).
  Folate => Tetrahydrofolate. Tetrahydrofolate + 2 NAD+ <=> Folate + 2 NADH + 2 H+ (R00937, EC 1.5.1.3). Catalysed by dihydrofolate reductase: folA.
  Folate => Tetrahydrofolate. Tetrahydrofolate + 2 NADP+ <=> Folate + 2 NADPH + 2 H+ (R00940, EC 1.5.1.3). Catalysed by dihydrofolate reductase: folA.
  Folate <=> Dihydrofolate. Dihydrofolate + NAD+ <=> Folate + NADH + H+ (R02235, EC 1.5.1.3). Catalysed by dihydrofolate reductase: folA.
  Folate <=> Dihydrofolate. Dihydrofolate + NADP+ <=> Folate + NADPH + H+ (R02236, EC 1.5.1.3). Catalysed by dihydrofolate reductase: folA.

Other genes on the map:
  gcvP (MDUV_13200): glycine dehydrogenase (decarboxylating) [K00281; EC 1.4.4.2]
  lpdA (MDUV_37680): dihydrolipoyl dehydrogenase [K00382; EC 1.8.1.4]
  gcvH (MDUV_13260): glycine cleavage system H protein [K02437]

The pathway described above: One carbon pool by folate - Mycolicibacterium duvalii
KEGG pathway mdu00670
Class: Metabolism > Metabolism of cofactors and vitamins

Modules complete in this genome:
  Tetrahydrofolate biosynthesis, GTP => THF (M00126)
  Glycine cleavage system (M00621)
